Gut microbiome atlas model msp_1387: Ubiquinone and other terpenoid-quinone biosynthesis
Organism: unclassified Desulfovibrio (metagenomic species pangenome msp_1387)
12 reactions.
The model file names no subsystems; reactions are grouped by the subsystem or pathway that their identifiers have in BiGG, VMH, KEGG or MetaCyc, so a group may be only a fragment of its pathway.

- 2-Oxoglutarate + L-Tyrosine <=> L-Glutamate + p-hydroxyphenylpyruvate in the cytosol. L-Tyrosine:2-oxoglutarate aminotransferase (EC 2.6.1.1, 2.6.1.1, 2.6.1.9, 2.6.1.5, 2.6.1.57, 2.6.1.9), no gene assigned.
- Chorismate <=> Isochorismate in the cytosol. Chorismate hydroxymutase (EC 5.4.4.2, 5.4.99.6), no gene assigned.
- 2-Oxoglutarate + H+ + Isochorismate => CO2 + 2-Succinyl-5-enolpyruvyl-6-hydroxy-3-cyclohexene-1-carboxylate in the cytosol. 2-succinyl-5-enolpyruvyl-6-hydroxy-3-cyclohexene-1-carboxylate (EC 2.2.1.9), no gene assigned.
- 2-Succinyl-5-enolpyruvyl-6-hydroxy-3-cyclohexene-1-carboxylate => Pyruvate + SHCHC in the cytosol. 2-succinyl-6-hydroxy-2,4-cyclohexadiene-1-carboxylate synthase (EC 4.2.99.20), no gene assigned.
- ATP + CoA + H+ + Succinylbenzoate => PPi + AMP + Succinylbenzoyl-CoA in the cytosol. O-Succinylbenzoate:CoA ligase (AMP-forming) (EC 6.2.1.26), no gene assigned.
- H+ + Succinylbenzoyl-CoA => H2O + 1,4-Dihydroxy-2-naphthoyl-CoA in the cytosol. rxn05024 (EC 4.1.3.36), no gene assigned.
- H+ + 3-Octaprenyl-4-hydroxybenzoate => CO2 + 2-Octaprenylphenol in the cytosol. Octaprenyl-hydroxybenzoate decarboxylase (EC 4.1.1.-), no gene assigned.
- S-Adenosyl-L-methionine + 2-Octaprenyl-6-methoxy-1,4-benzoquinone => S-Adenosyl-homocysteine + H+ + 2-Octaprenyl-3-methyl-6-methoxy-1,4-benzoquinone in the cytosol. rxn03397 (EC 2.1.1.-), no gene assigned.
- 1-4-Dihydroxy-2-naphthoate + Phytyl diphosphate => CO2 + PPi + H+ + Demethylphylloquinone in the cytosol. rxn04673 (EC 2.5.1.-), no gene assigned.
- S-Adenosyl-L-methionine + Demethylphylloquinone => S-Adenosyl-homocysteine + H+ + Vitamin K1 in the cytosol. rxn04674 (EC 2.1.1.-), no gene assigned.
- S-Adenosyl-L-methionine + H+ + 2dmmq7 => S-Adenosyl-homocysteine + mql7 in the cytosol. s-adenosylmethione:2-demethylmenaquinol methyltransferase (EC 2.1.1.-), no gene assigned.
- CO2 + 2-Polyprenylphenol <=> H+ + 4-Hydroxy-3-polyprenylbenzoate in the cytosol. rxn11642 (EC 4.1.1.-), no gene assigned.